MapMan bin: Protein biosynthesis > organelle machinery > mitochondrial ribosome > small ribosomal subunit proteome > component mtRPS12
Species: Allium sativum
Database: MapMan bin assignment (PLAZA 5.0)
Identifier: 17.7.1.2.10
Parent bin: Protein biosynthesis > organelle machinery > mitochondrial ribosome > small ribosomal subunit proteome

Genes assigned to this bin (4):
Asa0G02715 Asa1G04884 Asa8G00258 Asa8G01658
